Isoleucine, leucine, valine biosynthesis in Escherichia coli O157 H7 str Sakai

Genome GCF_000008865.2 (Gammaproteobacteria); 11 of 11 orthologous groups present.

- IlvA, Threonine deaminase (COG1171; EC 4.3.1.19): ECs_3744 (NP_311771.1, 398 aa), ECs_3997 (NP_312024.1, 329 aa), ECs_4706 (NP_312733.1, 514 aa)
  L-threonine = 2-oxobutanoate + NH4(+)
- IlvB, Acetolactate synthase large subunit (COG0028; EC 2.2.1.6): ECs_0081 (NP_308108.2, 574 aa), ECs_0957 (NP_308984.1, 572 aa), ECs_3253 (NP_311280.1, 564 aa), ECs_4612 (NP_312639.1, 562 aa), ECs_4702 (NP_312729.1, 548 aa)
  2 pyruvate + H(+) = (2S)-2-acetolactate + CO2
- IlvH, Acetolactate synthase small subunit (COG0440; EC 2.2.1.6): ECs_0082 (NP_308109.1, 163 aa), ECs_4611 (NP_312638.1, 96 aa)
  2 pyruvate + H(+) = (2S)-2-acetolactate + CO2
- IlvC, Ketol-acid reductoisomerase (COG0059; EC 1.1.1.86): ECs_4708 (NP_312735.1, 491 aa)
  (1) (2R)-2,3-dihydroxy-3-methylbutanoate + NADP(+) = (2S)-2-acetolactate + NADPH + H(+). (2) (2R,3R)-2,3-dihydroxy-3-methylpentanoate + NADP(+) = (S)-2-ethyl-2-hydroxy-3-oxobutanoate + NADPH + H(+)
- IlvD, Dihydroxyacid dehydratase (COG0129; EC 4.2.1.9): ECs_2561 (NP_310588.1, 603 aa), ECs_4705 (NP_312732.1, 616 aa)
  (2R)-2,3-dihydroxy-3-methylbutanoate = 3-methyl-2-oxobutanoate + H2O
- LeuA, Isopropylmalate synthase (COG0119; EC 2.3.3.13): ECs_0078 (NP_308105.1, 523 aa), ECs_0407 (NP_308434.1, 337 aa)
  3-methyl-2-oxobutanoate + acetyl-CoA + H2O = (2S)-2-isopropylmalate + CoA + H(+)
- LeuC, 3-isopropylmalate dehydratase large subunit (COG0065; EC 4.2.1.33): ECs_0076 (NP_308103.1, 466 aa)
  (2R,3S)-3-isopropylmalate = (2S)-2-isopropylmalate
- LeuD, 3-isopropylmalate dehydratase small subunit (COG0066; EC 4.2.1.33): ECs_0075 (NP_308102.1, 201 aa)
  (2R,3S)-3-isopropylmalate = (2S)-2-isopropylmalate
- IlvE, Branched-chain amino acid aminotransferase (COG0115; EC 2.6.1.42): ECs_1474 (NP_309501.1, 269 aa), ECs_4704 (NP_312731.1, 309 aa)
  L-leucine + 2-oxoglutarate = 4-methyl-2-oxopentanoate + L-glutamate
- AspB, Alanine aminotransferase (COG0436; EC 2.6.1.2): ECs_0639 (NP_308666.1, 386 aa), ECs_3174 (NP_311201.1, 405 aa), ECs_3259 (NP_311286.1, 412 aa)
  L-alanine + 2-oxoglutarate = pyruvate + L-glutamate
- TyrB, Aromatic amino acid transferase (COG1448; EC 2.6.1.57): ECs_1011 (NP_309038.1, 396 aa), ECs_5036 (NP_313063.1, 397 aa)
  an aromatic L-alpha-amino acid + 2-oxoglutarate = an aromatic oxo-acid + L-glutamate
